L-arginine biosynthesis in Syntrophus gentianae

Class: Amino-acid biosynthesis. Proteins placed by automatic annotation (unreviewed entries).

Sub-pathway: N(2)-acetyl-L-ornithine from L-glutamate
Step 1 of 4: amino-acid N-acetyltransferase (EC 2.3.1.1); glutamate N-acetyltransferase (EC 2.3.1.35). Genes: argJ (SAMN04489760_12613, A0A1H7ZQK2)
  L-glutamate + acetyl-CoA = N-acetyl-L-glutamate + CoA + H(+) [RHEA:24292]
  N(2)-acetyl-L-ornithine + L-glutamate = N-acetyl-L-glutamate + L-ornithine [RHEA:15349]
Step 2 of 4: acetylglutamate kinase (EC 2.7.2.8). Genes: argB (SAMN04489760_105101, A0A1H7W0T0)
  N-acetyl-L-glutamate + ATP = N-acetyl-L-glutamyl 5-phosphate + ADP [RHEA:14629]
Step 3 of 4: N-acetyl-gamma-glutamyl-phosphate reductase (EC 1.2.1.38). Genes: argC (SAMN04489760_10246, A0A1H7UR12)
  N-acetyl-L-glutamate 5-semialdehyde + phosphate + NADP(+) = N-acetyl-L-glutamyl 5-phosphate + NADPH + H(+) [RHEA:21588]
Step 4 of 4: acetylornithine transaminase (EC 2.6.1.11). Genes: argD (SAMN04489760_105100, A0A1H7W2C8)
  N(2)-acetyl-L-ornithine + 2-oxoglutarate = N-acetyl-L-glutamate 5-semialdehyde + L-glutamate [RHEA:18049]

Sub-pathway: carbamoyl phosphate from bicarbonate
Step 1 of 1: carbamoyl-phosphate synthase (glutamine-hydrolyzing) (EC 6.3.5.5). Genes: carA (SAMN04489760_11353, A0A1H7Y0U5)
  hydrogencarbonate + L-glutamine + 2 ATP + H2O = carbamoyl phosphate + L-glutamate + 2 ADP + phosphate + 2 H(+) [RHEA:18633]
  L-glutamine + H2O = L-glutamate + NH4(+) [RHEA:15889]
Step 1 of 1: carbamoyl-phosphate synthase (glutamine-hydrolyzing) (EC 6.3.5.5); carbamoyl-phosphate synthase (ammonia) (EC 6.3.4.16). Genes: carB (SAMN04489760_102143, A0A1H7UWJ9), carB (SAMN04489760_11351, A0A1H7Y1C9)
  hydrogencarbonate + L-glutamine + 2 ATP + H2O = carbamoyl phosphate + L-glutamate + 2 ADP + phosphate + 2 H(+) [RHEA:18633]
  hydrogencarbonate + NH4(+) + 2 ATP = carbamoyl phosphate + 2 ADP + phosphate + 2 H(+) [RHEA:18029]

Sub-pathway: L-arginine from L-ornithine and carbamoyl phosphate
Step 2 of 3: argininosuccinate synthase (EC 6.3.4.5). Genes: argG (SAMN04489760_10598, A0A1H7W208)
  L-citrulline + L-aspartate + ATP = 2-(N(omega)-L-arginino)succinate + AMP + diphosphate + H(+) [RHEA:10932]
Step 3 of 3: argininosuccinate lyase (EC 4.3.2.1). Genes: argH (SAMN04489760_10597, A0A1H7W0K3)
  2-(N(omega)-L-arginino)succinate = fumarate + L-arginine [RHEA:24020]

Not placed at a step:
Other members. Genes: SAMN04489760_1345 (A0A1H8ABN1)
